Phytoene biosynthesis in Flexivirga aerilata

Class: Carotenoid biosynthesis. Proteins placed by automatic annotation (unreviewed entries).

Other members. Genes: hpnD (HJ588_04125, A0A849AGQ9), HJ588_11245 (A0A849AJ35)
